Organism: Nocardiopsis alborubida. Proteins placed by automatic annotation (unreviewed entries).

Sub-pathway: 2-hydroxy-3-oxobutyl phosphate from D-ribulose 5-phosphate
Step 1 of 1: 3,4-dihydroxy-2-butanone-4-phosphate synthase (EC 4.1.99.12); GTP cyclohydrolase II (EC 3.5.4.25). Genes: ribBA (HGB44_08485, A0A7X6MDD0)
  D-ribulose 5-phosphate = (2S)-2-hydroxy-3-oxobutyl phosphate + formate + H(+) [RHEA:18457]
  GTP + 4 H2O = 2,5-diamino-6-hydroxy-4-(5-phosphoribosylamino)-pyrimidine + formate + 2 phosphate + 3 H(+) [RHEA:23704]

Sub-pathway: 5-amino-6-(D-ribitylamino)uracil from GTP
Step 2 of 4: diaminohydroxyphosphoribosylaminopyrimidine deaminase (EC 3.5.4.26); 5-amino-6-(5-phosphoribosylamino)uracil reductase (EC 1.1.1.193). Genes: HGB44_08060 (A0A7X6MAI2)
  2,5-diamino-6-hydroxy-4-(5-phosphoribosylamino)-pyrimidine + H2O + H(+) = 5-amino-6-(5-phospho-D-ribosylamino)uracil + NH4(+) [RHEA:21868]
  5-amino-6-(5-phospho-D-ribitylamino)uracil + NADP(+) = 5-amino-6-(5-phospho-D-ribosylamino)uracil + NADPH + H(+) [RHEA:17845]

Sub-pathway: riboflavin from 2-hydroxy-3-oxobutyl phosphate and 5-amino-6-(D-ribitylamino)uracil
Step 1 of 2: 6,7-dimethyl-8-ribityllumazine synthase (EC 2.5.1.78). Genes: ribH (HGB44_08490, A0A7X6MBA6)
  (2S)-2-hydroxy-3-oxobutyl phosphate + 5-amino-6-(D-ribitylamino)uracil = 6,7-dimethyl-8-(1-D-ribityl)lumazine + phosphate + 2 H2O + H(+) [RHEA:26152]

Pathway: riboflavin biosynthesis (cofactor biosynthesis) in Nocardiopsis alborubida.
